Organism: Homo sapiens

Predicted complexes listed under this subunit:
- [this subunit], TRPM8, CHAMP1, SRPK1 [Havugimana2012]

Subunit: SF3A3